AGORA2 Lachnospiraceae nov ERR1203970: Pyrimidine synthesis
Organism: Lachnospiraceae nov ERR1203970
12 reactions and 21 genes.
Reactions are grouped by the subsystem they have in other AGORA2 strains.

1. Carbamoyl-Phosphate Synthase (Glutamine-Hydrolysing) (CBPS), EC 6.3.5.5
   2 ATP + L-glutamine + H2O + Bicarbonate -> 2 ADP + Carbamoyl phosphate + L-glutamate + 2 H+ + phosphate  (cytoplasm)
   Genes: ERR1203970.contigs.RAST.CDS.145 and ERR1203970.contigs.RAST.CDS.144

2. aspartate carbamoyltransferase (ASPCT), EC 2.1.3.2
   L-aspartate + Carbamoyl phosphate -> N-Carbamoyl-L-aspartate + H+ + phosphate  (cytoplasm)
   Genes: ERR1203970.contigs.RAST.CDS.3694 or ERR1203970.contigs.RAST.CDS.3068 or ERR1203970.contigs.RAST.CDS.3693 or ERR1203970.contigs.RAST.CDS.3067

3. Dihydroorotase (DHORTS), EC 3.5.2.3
   (S)-dihydroorotate + H2O <-> N-Carbamoyl-L-aspartate + H+  (cytoplasm)
   Genes: ERR1203970.contigs.RAST.CDS.3690

4. CTP Synthase (Glutamine) (CTPS2), EC 6.3.4.2
   ATP + L-glutamine + H2O + UTP -> ADP + CTP + L-glutamate + 2 H+ + phosphate  (cytoplasm)
   Genes: ERR1203970.contigs.RAST.CDS.2653

5. dihydoorotic acid dehydrogenase (quinone8) (DHORD2), EC 1.3.5.2
   (S)-dihydroorotate + Ubiquinone-8 -> Orotate + Ubiquinol-8  (cytoplasm)
   Genes: ERR1203970.contigs.RAST.CDS.3689 and ERR1203970.contigs.RAST.CDS.3688

6. Orotidine-5-phosphate pyrophosphate phosphoribosyltransferase (OROTPT), EC 2.4.2.10
   Orotate + 5-Phospho-alpha-D-ribose 1-diphosphate -> Orotidine 5-phosphate + Diphosphate  (cytoplasm)
   Genes: ERR1203970.contigs.RAST.CDS.1211

7. Orotidine-5-Phosphate Decarboxylase (OMPDC), EC 4.1.1.23
   H+ + Orotidine 5-phosphate -> CO2 + UMP  (cytoplasm)
   Genes: ERR1203970.contigs.RAST.CDS.1163

8. dihydroorotic acid (menaquinone-8) (DHORD5), EC 1.3.5.2
   (S)-dihydroorotate + Menaquinone 8 -> Menaquinol 8 + Orotate  (cytoplasm)
   Genes: ERR1203970.contigs.RAST.CDS.3689 and ERR1203970.contigs.RAST.CDS.3688

9. Uridine Kinase (ATP:Uridine) (URIK1), EC 2.7.1.213, 2.7.1.48
   ATP + Uridine -> ADP + H+ + UMP  (cytoplasm)
   Genes: ERR1203970.contigs.RAST.CDS.339 or ERR1203970.contigs.RAST.CDS.3538

10. uridine kinase (GTP:Uridine) (URIK2), EC 2.7.1.48
   GTP + Uridine -> GDP + H+ + UMP  (cytoplasm)
   Genes: ERR1203970.contigs.RAST.CDS.3538 or ERR1203970.contigs.RAST.CDS.339

11. uridine kinase (ITP:Uridine) (URIK3), EC 2.7.1.48
   ITP(3-) + Uridine -> H+ + IDP(3-) + UMP  (cytoplasm)
   Genes: ERR1203970.contigs.RAST.CDS.3538 or ERR1203970.contigs.RAST.CDS.339

12. yUMP synthetase (YUMPS), EC 4.2.1.70
   alpha-D-Ribose 5-phosphate + uracil <-> H2O + Pseudouridine 5-phosphate  (cytoplasm)
   Genes: (ERR1203970.contigs.RAST.CDS.842 and (ERR1203970.contigs.RAST.CDS.271 or ERR1203970.contigs.RAST.CDS.2197)) or (unknown gene and (ERR1203970.contigs.RAST.CDS.2613 or ERR1203970.contigs.RAST.CDS.1106) and ERR1203970.contigs.RAST.CDS.1038 and ERR1203970.contigs.RAST.CDS.1036 and unknown genes